One subsystem of EMBL GEMs Jannaschia donghaensis CECT 7802, a genome-scale metabolic model of Jannaschia donghaensis CECT 7802: 3 reactions and 4 genes.
The model file names no subsystems; reactions are grouped by the subsystem or pathway that their identifiers have in BiGG, VMH, KEGG or MetaCyc, so a group may be only a fragment of its pathway.

reaction | equation | compartment | EC | gene rule | PMID
Pyruvate carboxylase | ATP + Bicarbonate + Pyruvate → ADP + H+ + Oxaloacetate + Phosphate | cytosol | 6.4.1.1 | WP_055082843.1 | -
Pyruvate dehydrogenase (dihydrolipoamide dehydrogenase) reversible | Nicotinamide adenine dinucleotide + Dihydrolipoamide → H+ + Nicotinamide adenine dinucleotide - reduced + Lipoamide | cytosol | 1.8.1.4 | WP_055083320.1 or WP_055086812.1 | -
Oxoglutarate dehydrogenase (lipoamide) | 2-Oxoglutarate + H+ + Lipoamide ⇌ CO2 + S Succinyldihydrolipoamide | cytosol | 1.2.4.2 | WP_055083309.1 | -

Subsystem: TCA cycle